Organism: Panicum hallii
Source: MapMan bin assignment (PLAZA 5.0)

Genes assigned to this bin (1):
- Pahal.9G015000

MapMan bin: Protein biosynthesis > organelle machinery > plastidial ribosome > small ribosomal subunit proteome > component psRPS6
Identifier: 17.7.2.2.6
Parent bin: Protein biosynthesis > organelle machinery > plastidial ribosome > small ribosomal subunit proteome
